L-ascorbate biosynthesis VII (plants, D-galacturonate pathway)

Organism: Cucumis melo
Source: MuskmelonCyc enzyme list, placed on PMN pathways by enzyme name (computationally predicted pathway/genome database)

Identifier: PWY-8143
Pathway class: Ascorbate Biosynthesis
Expected taxonomic range: Viridiplantae
References: PMID 18460785, 9620799, 12954627, 14976233, 14466265, 13363799, 10517845, 12524550, 20691085, 21984649

Summary (from the reference record of this pathway):
General Background L-ascorbate (ascorbic acid, vitamin C) is a reducing agent and antioxidant biosynthesized by plants, eukaryotic algae, some bacteria and many, but not all vertebrates.L-ascorbate is an essential vitamin in the diet of humans, non-human primates and certain other vertebrates that cannot biosynthesize it. These species rely on mechanisms for efficient uptake and recycling of this vitamin (see pathway ascorbate recycling (cytosolic)). A deficiency of vitamin C leads to the disorder scurvy. L-ascorbate is used in the pharmaceutical industry for the production of vitamin supplements, cosmetics and therapeutic preparations. It is also used in the food, beverage and animal feed industries. Reviewed in [PMID 16516325, 17222174]. In photosynthesizing plants and eukaryotic algae L-ascorbate has roles in metabolism, electron transport, the cell cycle and responses to pathogens and abiotic stress. When coupled with its redox system, the ascorbate/glutathione cycle, L-ascorbate can effectively regulate cellular hydrogen peroxide levels (see pathway ascorbate glutathione cycle) [PMID 18460785]. Interestingly, Cyanobacteriota do not possess any of the known enzymes for ascorbate biosynthesis, and minimize photo-oxidative stress using alternative mechanisms, such as peroxiredoxins, catalases and glutathione peroxidases, suggesting that the use of ascorbate evolved after the endosymbiotic acquisition of a cyanobacterial ancestor by a non-photosynthetic eukaryote [PMID 23109712, 25768426]. Ascorbate Biosynthesis in Plants Four different pathways for the biosynthesis of L-ascorbate have been described in plants. • The first plant pathway was suggested in 1998 by Wheeler et al [PMID 9620799]. The pathway starts from GDP-α-D-mannose and proceeds via the key intermediates L-galactopyranose and L-galactono-1,4-lactone (see L-ascorbate biosynthesis I (L-galactose pathway)). • A second pathway, known as the L-gulose pathway, also starts with GDP-α-D-mannose. However, that pathway proceeds via the key intermediates L-gulopyranose and L-gulono-1,4-lactone [PMID 12954627] (see L-ascorbate biosynthesis II (plants, L-gulose pathway)). • A third pathway was described from Fragaria x ananassa (strawberry). In that pathway L-ascorbate is formed from L-galactono-1,4-lactone, as in the first pathway. However, the pathway starts from D-galacturonate, and proceeds via L-galactonate [PMID 13363799, 12524550]. Tracer and feeding studies have also shown conversion of 6-O-methyl-β-D-galacturonate to L-ascorbate. (see L-ascorbate biosynthesis VII (plants, D-galacturonate pathway)). • A fourth pathway suggested that myo-inositol can also be channeled towards the production of L-ascorbate via EC 1.13.99.1, based on the effect of overexpressing the AT4G26260 gene. According to that proposal, D-glucuronate is reduced to L-gulonate, which is converted to L-ascorbate via L-gulono-1,4-lactone [PMID 14976233] (see L-ascorbate biosynthesis VI (plants, myo-inositol pathway)). About This Pathway Back in 1953 Isherwood et al described conversion of 6-O-methyl-β-D-galacturonate to L-ascorbate in Arabidopsis thaliana [PMID 13036892, 13126085]. Radiotracer [PMID 14466265] and biochemical evidence [PMID 13363799] suggested the enzymatic reduction of derivatives of D-galacturonate to L-galactonate by plant extracts. A 1999 study that looked at the biosynthesis of L-ascorbate in Arabidopsis thaliana by incubation with a range of potential biosynthetic precursors, analogs, and inhibitors confirmed that administration of 6-O-methyl-β-D-galacturonate to cultured cells substantially increases their L-ascorbate content [PMID 10517845]. Additional evidence for the existence of this pathway came with the demonstration that overexpression of EC 1.1.1.365, from Fragaria x ananassa (strawberry) in Arabidopsis thaliana plants results in increased levels of L-ascorbate [PMID 12524550]. This pathway utilizes sugars provided by the breakdown of cell walls to form L-ascorbate. The degradation of pectin releases 6-O-methyl-β-D-galacturonate, which is converted into D-galacturonate by methyl esterase. This is supported by the observation that the high L-ascorbate content found in tomato introgression lines IL124 compared with the parental M82 seems to be due to a higher expression of a pectinesterase and two polygalacturonases [PMID 20691085]. This pathway seems to be active mainly during fruit ripening in some species. In tomato, L-ascorbate synthesis in immature green fruit is enhanced only by the supply of L-galactose, whereas in red ripened fruits by feeding with either L-galactose and D-galacturonate [PMID 21984649].

Steps:
1. D-galactopyranuronate <=> aldehydo-D-galacturonate (RXN-14753; spontaneous)
2. aldehydo-D-galacturonate + NADPH + H+ => L-galactonate + NADP+ (EC 1.1.1.365; RXN-11151)
   enzyme: D-galacturonate reductase, encoded by MELO3C000047.2, MELO3C008554.2
3. L-galactonate + H+ <=> L-galactono-1,4-lactone + H2O (EC 3.1.1; RXN-11152; location: cytosol, periplasm (sensu Gram-negative Bacteria))
   no enzyme is linked to this step in the database
4. 2 oxidized c-type cytochrome + L-galactono-1,4-lactone => L-ascorbate + 2 reduced c-type cytochrome + 3 H+ (EC 1.3.2.3; GALACTONOLACTONE-DEHYDROGENASE-RXN)
   enzyme: L-galactono-1,4-lactone dehydrogenase, encoded by MELO3C020736.2

Genes (3): MELO3C000047.2, MELO3C008554.2, MELO3C020736.2
